Organism: Populus trichocarpa
Source: MapMan bin assignment (PLAZA 5.0)

Genes assigned to this bin (3):
- LOC18099894 (protein S-acyltransferase 24)
- LOC18111053 (protein S-acyltransferase 24)
- LOC7478685 (probable protein S-acyltransferase 23)

MapMan bin: Protein modification > lipidation > Cys-linked S-acylation > protein S-acyltransferase
Identifier: 18.3.3.1
Parent bin: Protein modification > lipidation > Cys-linked S-acylation
